Organism: Saccharopolyspora shandongensis. Proteins placed by automatic annotation (unreviewed entries).

Member: anhydro-N-acetylmuramic acid kinase (EC 2.7.1.170). Genes: anmK (SAMN05216215_1005170, A0A1H2WHB3)
  1,6-anhydro-N-acetyl-beta-muramate + ATP + H2O = N-acetyl-D-muramate 6-phosphate + ADP + H(+) [RHEA:24952]

Pathway: peptidoglycan recycling (cell wall biogenesis) in Saccharopolyspora shandongensis.
